# Cell cycle organisation > germline development > embryogenesis > E3 ubiquitin protein ligase (RHF)

Organism: Oryza sativa ssp. indica
Source: MapMan bin assignment (PLAZA 5.0)

Genes assigned to this bin (2):
- OsR498G0307178000.01
- OsR498G1120394000.01

Identifier: 13.7.4.4
Parent bin: Cell cycle organisation > germline development > embryogenesis
